KBase model GCF_000012285.1: Pyruvate metabolism
Organism: Sulfolobus acidocaldarius DSM 639
6 reactions and 7 genes.
The model file names no subsystems; reactions are grouped by the subsystem or pathway that their identifiers have in BiGG, VMH, KEGG or MetaCyc, so a group may be only a fragment of its pathway.

1. phosphate:oxaloacetate carboxy-lyase (adding phosphate;phosphoenolpyruvate-forming), EC 4.1.1.31
   Phosphate + Oxaloacetate + H+ <-> H2O + CO2 + Phosphoenolpyruvate  (cytosol)
   Genes: ppcA [SACI_RS00265]

2. (S)-lactaldehyde:NAD+ oxidoreductase, EC 1.2.1.-, 1.2.1.21, 1.2.1.22
   H2O + NAD + L-Lactaldehyde <-> NADH + 2 H+ + L-Lactate  (cytosol)
   Genes: SACI_RS05235

3. Acetyl phosphate phosphohydrolase, EC 3.6.1.7
   H2O + Acetylphosphate -> Phosphate + Acetate + H+  (cytosol)
   Genes: SACI_RS10970 and SACI_RS06795

4. acetyl-CoA:glyoxylate C-acetyltransferase (thioester-hydrolysing, carboxymethyl-forming), EC 2.3.3.9, 4.1.3.2
   H2O + Acetyl-CoA + Glyoxalate -> CoA + H+ + L-Malate  (cytosol)
   Genes: SACI_RS10585

5. (S)-Malate:NADP+ oxidoreductase(oxaloacetate-decarboxylating), EC 1.1.1.40
   NADP + L-Malate -> NADPH + CO2 + Pyruvate  (cytosol)
   Genes: SACI_RS10420

6. ATP:pyruvate,water phosphotransferase, EC 2.7.9.2
   H2O + ATP + Pyruvate -> Phosphate + AMP + Phosphoenolpyruvate + 3 H+  (cytosol)
   Genes: ppsA [SACI_RS06780]

Genes: ppsA, ppcA, SACI_RS05235, SACI_RS10970, SACI_RS06795, SACI_RS10420, SACI_RS10585